Phosphatidylethanolamine biosynthesis in Starkeya nomas

Class: Phospholipid metabolism. Proteins placed by automatic annotation (unreviewed entries).

Sub-pathway: phosphatidylethanolamine from CDP-diacylglycerol
Step 2 of 2: phosphatidylserine decarboxylase (EC 4.1.1.65). Genes: psd (STARVERO_01015, A0A5S9NH29)
  a 1,2-diacyl-sn-glycero-3-phospho-L-serine + H(+) = a 1,2-diacyl-sn-glycero-3-phosphoethanolamine + CO2 [RHEA:20828]
